Organism: Brevundimonas aurantiaca. Proteins placed by automatic annotation (unreviewed entries).

Sub-pathway: (R)-lactate from methylglyoxal
Step 2 of 2: hydroxyacylglutathione hydrolase (EC 3.1.2.6). Genes: gloB (GGQ93_000550, A0A7W9C4L3)
  an S-(2-hydroxyacyl)glutathione + H2O = a 2-hydroxy carboxylate + glutathione + H(+) [RHEA:21864]

Pathway: methylglyoxal degradation (secondary metabolite metabolism) in Brevundimonas aurantiaca.
